MapMan bin: Photosynthesis > photophosphorylation > photosystem I > assembly and maintenance > assembly factor (PYG7)
Species: Dioscorea dumetorum
Database: MapMan bin assignment (PLAZA 5.0)
Identifier: 1.1.4.3.5
Parent bin: Photosynthesis > photophosphorylation > photosystem I > assembly and maintenance

Genes assigned to this bin (2):
- DDU689G0500
- DDU776G0020
